Tetrahydrofolate interconversion in Paracoccus aestuariivivens

Class: One-carbon metabolism. Proteins placed by automatic annotation (unreviewed entries).

Member: glycine hydroxymethyltransferase (EC 2.1.2.1); D-alanine 2-hydroxymethyltransferase (EC 2.1.2.7). Genes: glyA (GL286_00295, A0A6L6J1Z5)
  (6R)-5,10-methylene-5,6,7,8-tetrahydrofolate + glycine + H2O = (6S)-5,6,7,8-tetrahydrofolate + L-serine [RHEA:15481]
  (6R)-5,10-methylene-5,6,7,8-tetrahydrofolate + D-alanine + H2O = 2-methylserine + (6S)-5,6,7,8-tetrahydrofolate [RHEA:10064]
Member: methylenetetrahydrofolate reductase (NADH) (EC 1.5.1.54); methylenetetrahydrofolate reductase [NAD(P)H] (EC 1.5.1.20). Genes: metF (GL286_02890, A0A6L6J602)
  (6S)-5-methyl-5,6,7,8-tetrahydrofolate + NAD(+) = (6R)-5,10-methylene-5,6,7,8-tetrahydrofolate + NADH + H(+) [RHEA:19821]
Member: formate--tetrahydrofolate ligase (EC 6.3.4.3). Genes: fhs (GL286_18300, A0A6L6JER3)
  (6S)-5,6,7,8-tetrahydrofolate + formate + ATP = (6R)-10-formyltetrahydrofolate + ADP + phosphate [RHEA:20221]
Member: methenyltetrahydrofolate cyclohydrolase (EC 3.5.4.9); methylenetetrahydrofolate dehydrogenase (NADP(+)) (EC 1.5.1.5). Genes: folD (GL286_10295, A0A6L6JBR4)
  (6R)-5,10-methenyltetrahydrofolate + H2O = (6R)-10-formyltetrahydrofolate + H(+) [RHEA:23700]
  (6R)-5,10-methylene-5,6,7,8-tetrahydrofolate + NADP(+) = (6R)-5,10-methenyltetrahydrofolate + NADPH [RHEA:22812]
